Pyridoxal phosphate biosynthesis in Tolumonas auensis DSM 9187

Genome GCF_000023065.1 (Gammaproteobacteria); 5 of 8 orthologous groups present.

- PdxB, 4-phosphoerythronate dehydrogenase (COG1052; EC 1.1.1.290): TOLA_RS07830 (WP_015878621.1, 329 aa), TOLA_RS09045 (WP_015878861.1, 324 aa), TOLA_RS09110 (WP_015878874.1, 325 aa)
  4-phospho-D-erythronate + NAD(+) = (R)-3-hydroxy-2-oxo-4-phosphooxybutanoate + NADH + H(+)
- dxs, Deoxyxylulose-5-phosphate synthase (COG1154; EC 2.2.1.7): TOLA_RS12755 (WP_041609892.1, 620 aa)
  D-glyceraldehyde 3-phosphate + pyruvate + H(+) = 1-deoxy-D-xylulose 5-phosphate + CO2
- pdxA, 4-hydroxy-L-threonine phosphate dehydrogenase PdxA (COG1995; EC 1.1.1.262): TOLA_RS12045 (WP_015879434.1, 329 aa), TOLA_RS16210 (WP_015880198.1, 335 aa)
  4-(phosphooxy)-L-threonine + NAD(+) = 3-amino-2-oxopropyl phosphate + CO2 + NADH
- pdxJ, Pyridoxine 5'-phosphate synthase PdxJ (COG0854; EC 2.6.99.2): TOLA_RS04375 (WP_012729079.1, 243 aa)
  3-amino-2-oxopropyl phosphate + 1-deoxy-D-xylulose 5-phosphate = pyridoxine 5'-phosphate + phosphate + 2 H2O + H(+)
- pdxH, Pyridoxine/pyridoxamine 5'-phosphate oxidase (COG0259; EC 1.4.3.5): TOLA_RS03100 (WP_012728829.1, 211 aa)
  (1) pyridoxamine 5'-phosphate + O2 + H2O = pyridoxal 5'-phosphate + H2O2 + NH4(+). (2) pyridoxine 5'-phosphate + O2 = pyridoxal 5'-phosphate + H2O2
Not found in this genome: pdxK (COG2240), SNZ1 (COG0214), SNZ2 (COG0311)
